5-phospho-alpha-D-ribose 1-diphosphate biosynthesis in Ferrimicrobium acidiphilum DSM 19497

Class: Metabolic intermediate biosynthesis. Proteins placed by automatic annotation (unreviewed entries).

Sub-pathway: 5-phospho-alpha-D-ribose 1-diphosphate from D-ribose 5-phosphate (route I)
Step 1 of 1: ribose-phosphate diphosphokinase (EC 2.7.6.1). Genes: prs (FEAC_12000, A0A0D8FVT9)
  D-ribose 5-phosphate + ATP = 5-phospho-alpha-D-ribose 1-diphosphate + AMP + H(+) [RHEA:15609]
